Pathway: Pyruvate metabolism - Streptomyces lincolnensis
KEGG pathway sls00620
Organism: Streptomyces lincolnensis (Prokaryotes > Bacteria > Actinomycetota > Streptomyces)
The steps and any description are KEGG's general ones. This genome's genes are matched to them by orthology.
Class: Metabolism > Carbohydrate metabolism

Pyruvate oxidation, pyruvate => acetyl-CoA (module M00307, complete in this genome):
(1) Pyruvate + Thiamin diphosphate => 2-(alpha-Hydroxyethyl)thiamine diphosphate. Pyruvate + Thiamin diphosphate <=> 2-(alpha-Hydroxyethyl)thiamine diphosphate + CO2 (R00014, EC 1.2.4.1). Catalysed by pyruvate dehydrogenase E1 component: SLINC_2518, SLINC_2718.
(2) 2-(alpha-Hydroxyethyl)thiamine diphosphate + Enzyme N6-(lipoyl)lysine <=> [Dihydrolipoyllysine-residue acetyltransferase] S-acetyldihydrolipoyllysine + Thiamin diphosphate (R03270, EC 1.2.4.1). Catalysed by pyruvate dehydrogenase E1 component: SLINC_2518, SLINC_2718.
(3) [Dihydrolipoyllysine-residue acetyltransferase] S-acetyldihydrolipoyllysine <=> Acetyl-CoA + Enzyme N6-(dihydrolipoyl)lysine. Acetyl-CoA + Enzyme N6-(dihydrolipoyl)lysine <=> CoA + [Dihydrolipoyllysine-residue acetyltransferase] S-acetyldihydrolipoyllysine (R02569, EC 2.3.1.12). Catalysed by pyruvate dehydrogenase E2 component (dihydrolipoyllysine-residue acetyltransferase): SLINC_2515.
  Alternative to steps 1-3: Pyruvate => Acetyl-CoA. Pyruvate + CoA + NAD+ <=> Acetyl-CoA + CO2 + NADH + H+ (R00209, EC 1.2.1.104). Catalysed by pyruvate dehydrogenase E1 component: SLINC_2518, SLINC_2718; dihydrolipoyl dehydrogenase: SLINC_0022, SLINC_0678, SLINC_2514; pyruvate dehydrogenase E2 component (dihydrolipoyllysine-residue acetyltransferase): SLINC_2515. Alternatively: 2 Reduced ferredoxin + Acetyl-CoA + CO2 + 2 H+ <=> 2 Oxidized ferredoxin + Pyruvate + CoA (R01196, EC 1.2.7.11). Catalysed by 2-oxoglutarate/2-oxoacid ferredoxin oxidoreductase subunit alpha: SLINC_4984; 2-oxoglutarate/2-oxoacid ferredoxin oxidoreductase subunit beta: SLINC_4983.
(4) Enzyme N6-(dihydrolipoyl)lysine <=> Enzyme N6-(lipoyl)lysine. Enzyme N6-(dihydrolipoyl)lysine + NAD+ <=> Enzyme N6-(lipoyl)lysine + NADH + H+ (R07618, EC 1.8.1.4). Catalysed by dihydrolipoyl dehydrogenase: SLINC_0022, SLINC_0678, SLINC_2514.

Phosphate acetyltransferase-acetate kinase pathway, acetyl-CoA => acetate (module M00579, complete in this genome):
(1) Acetyl-CoA <=> Acetyl phosphate. Acetyl-CoA + Orthophosphate <=> CoA + Acetyl phosphate (R00230, EC 2.3.1.8). Catalysed by phosphate acetyltransferase: SLINC_5816.
(2) Acetyl phosphate <=> Acetate. ATP + Acetate <=> ADP + Acetyl phosphate (R00315, EC 2.7.2.1). Catalysed by acetate kinase: SLINC_5815.

CAM (Crassulacean acid metabolism), dark (module M00168, complete in this genome):
(1) Phosphoenolpyruvate + CO2 => Oxaloacetate. Orthophosphate + Oxaloacetate <=> H2O + Phosphoenolpyruvate + CO2 (R00345, EC 4.1.1.31). Catalysed by phosphoenolpyruvate carboxylase: SLINC_3549.
(2) Oxaloacetate <=> (S)-Malate. (S)-Malate + NAD+ <=> Oxaloacetate + NADH + H+ (R00342, EC 1.1.1.37). Catalysed by malate dehydrogenase: SLINC_5195.

Further reactions:
  Pyruvate <=> Phosphoenolpyruvate. ATP + Pyruvate + Orthophosphate <=> AMP + Phosphoenolpyruvate + Diphosphate (R00206, EC 2.7.9.1). Catalysed by pyruvate, orthophosphate dikinase: SLINC_2881, SLINC_7918.
  Phosphoenolpyruvate => Pyruvate. ATP + Pyruvate <=> ADP + Phosphoenolpyruvate (R00200, EC 2.7.1.40). Catalysed by pyruvate kinase: SLINC_2330, SLINC_5814.
  Acetyl phosphate => Acetate. Acetyl phosphate + H2O <=> Acetate + Orthophosphate (R00317, EC 3.6.1.7). Catalysed by acylphosphatase: SLINC_6019.
  Acetate <=> Acetyl-CoA. ATP + Acetate + CoA <=> ADP + Acetyl-CoA + Orthophosphate (R00229, EC 6.2.1.13). Catalysed by acetate---CoA ligase (ADP-forming): SLINC_3743.
  Acetyl-CoA + Formate <=> Pyruvate. Acetyl-CoA + Formate <=> CoA + Pyruvate (R00212, EC 2.3.1.54). Catalysed by formate C-acetyltransferase: SLINC_7902.
  Acetate <=> Acetyl adenylate. ATP + Acetate <=> Diphosphate + Acetyl adenylate (R00316, EC 6.2.1.1). Catalysed by acetyl-CoA synthetase: SLINC_4682, SLINC_6730.
  Acetyl adenylate <=> Acetyl-CoA. Acetyl adenylate + CoA <=> AMP + Acetyl-CoA (R00236, EC 6.2.1.1). Catalysed by acetyl-CoA synthetase: SLINC_4682, SLINC_6730.
  Acetyl-CoA => Acetoacetyl-CoA. 2 Acetyl-CoA <=> CoA + Acetoacetyl-CoA (R00238, EC 2.3.1.9). Catalysed by acetyl-CoA C-acetyltransferase: SLINC_0573, SLINC_3505, SLINC_5788, SLINC_7163.
  Acetyl-CoA => (S)-Malate. (S)-Malate + CoA <=> Acetyl-CoA + H2O + Glyoxylate (R00472, EC 2.3.3.9). Catalysed by malate synthase: SLINC_6778.
  (S)-Malate <=> Pyruvate. (S)-Malate + NAD+ <=> Pyruvate + CO2 + NADH + H+ (R00214, EC 1.1.1.38). Catalysed by malate dehydrogenase (oxaloacetate-decarboxylating): SLINC_3357, SLINC_5667, SLINC_8179.
  Pyruvate => Oxaloacetate. ATP + Pyruvate + HCO3- <=> ADP + Orthophosphate + Oxaloacetate (R00344, EC 6.4.1.1). Catalysed by pyruvate carboxylase: SLINC_1231.
  Pyruvate => Acetate. Pyruvate + Ubiquinone + H2O <=> Acetate + Ubiquinol + CO2 (R03145, EC 1.2.5.1). Catalysed by pyruvate dehydrogenase (quinone): SLINC_6939, SLINC_8178.
  Acetyl-CoA => Malonyl-CoA. ATP + Acetyl-CoA + HCO3- <=> ADP + Orthophosphate + Malonyl-CoA (R00742, EC 6.4.1.2). Catalysed by acetyl-CoA/propionyl-CoA/long-chain acyl-CoA carboxylase, biotin carboxylase, biotin carboxyl carrier protein: SLINC_5305.
  Acetyl-CoA => alpha-Isopropylmalate. alpha-Isopropylmalate + CoA <=> Acetyl-CoA + 3-Methyl-2-oxobutanoic acid + H2O (R01213, EC 2.3.3.13). Catalysed by 2-isopropylmalate synthase: SLINC_2919, SLINC_5966.
  (R)-Lactate <=> Pyruvate. (R)-Lactate + NAD+ <=> Pyruvate + NADH + H+ (R00704, EC 1.1.1.28). Catalysed by D-lactate dehydrogenase: SLINC_7960.
  Phosphoenolpyruvate => Pyruvate. Nucleoside triphosphate + Pyruvate <=> NDP + Phosphoenolpyruvate (R02320, EC 2.7.1.40). Catalysed by pyruvate kinase: SLINC_2330, SLINC_5814.
  Oxaloacetate <=> Phosphoenolpyruvate. GTP + Oxaloacetate <=> GDP + Phosphoenolpyruvate + CO2 (R00431, EC 4.1.1.32). Catalysed by phosphoenolpyruvate carboxykinase (GTP): SLINC_5360.
  Oxaloacetate <=> Phosphoenolpyruvate. ITP + Oxaloacetate <=> IDP + Phosphoenolpyruvate + CO2 (R00726, EC 4.1.1.32). Catalysed by phosphoenolpyruvate carboxykinase (GTP): SLINC_5360.
  (S)-Malate <=> Fumarate. (S)-Malate <=> Fumarate + H2O (R01082, EC 4.2.1.2). Catalysed by fumarate hydratase, class I: SLINC_5431; fumarate hydratase, class II: SLINC_5430.
  (S)-Lactate => Acetate. (S)-Lactate + Oxygen <=> Acetate + CO2 + H2O (R00319, EC 1.13.12.4). Catalysed by lactate 2-monooxygenase: SLINC_7725.
  Ethanol <=> Acetaldehyde. Ethanol + NADP+ <=> Acetaldehyde + NADPH + H+ (R00746, EC 1.1.1.2). Catalysed by alcohol dehydrogenase (NADP+): SLINC_5323, SLINC_8253.
  Acetaldehyde <=> Acetyl-CoA. Acetaldehyde + CoA + NAD+ <=> Acetyl-CoA + NADH + H+ (R00228, EC 1.2.1.10). Catalysed by acetaldehyde dehydrogenase / alcohol dehydrogenase: SLINC_7905.
  Acetaldehyde <=> Acetate. Acetaldehyde + NAD+ + H2O <=> Acetate + NADH + H+ (R00710, EC 1.2.1.3). Catalysed by aldehyde dehydrogenase (NAD+): SLINC_0085, SLINC_0529, SLINC_0879, SLINC_1944, SLINC_2658, SLINC_4743, SLINC_5296.
  Acetaldehyde <=> Acetate. Acetaldehyde + NADP+ + H2O <=> Acetate + NADPH + H+ (R00711, EC 1.2.1.-). Catalysed by aldehyde dehydrogenase: SLINC_1298.
  Ethanol <=> Acetaldehyde. Ethanol + NAD+ <=> Acetaldehyde + NADH + H+ (R00754, EC 1.1.1.1). Catalysed by S-(hydroxymethyl)glutathione dehydrogenase / alcohol dehydrogenase: SLINC_1943, SLINC_2639; acetaldehyde dehydrogenase / alcohol dehydrogenase: SLINC_7905; alcohol dehydrogenase, propanol-preferring: SLINC_3153, SLINC_7958.
  (R)-S-Lactoylglutathione => (R)-Lactate. (R)-S-Lactoylglutathione + H2O <=> Glutathione + (R)-Lactate (R01736, EC 3.1.2.6). Catalysed by hydroxyacylglutathione hydrolase: SLINC_1695.

Modules complete in this genome:
  Phosphate acetyltransferase-acetate kinase pathway, acetyl-CoA => acetate (M00579)
  CAM (Crassulacean acid metabolism), dark (M00168)
  Pyruvate oxidation, pyruvate => acetyl-CoA (M00307)
